Cell cycle organisation > mitosis and meiosis > meiotic recombination > meiotic crossover > class II interference-insensitive crossover pathway > MUS81-independent pathway > crosslink repair helicase (HRQ1)
Arabidopsis thaliana, MapMan bin assignment (PLAZA 5.0)

Identifier: 13.3.5.5.2.2.3
Parent bin: Cell cycle organisation > mitosis and meiosis > meiotic recombination > meiotic crossover > class II interference-insensitive crossover pathway > MUS81-independent pathway

Genes assigned to this bin (1):
- AT5G08110 (UBQ, helicase-c and DEAD-like helicase domain-containing protein)
